RNA processing > RNA modification > mRNA methylation > adenosine N6-methylation > adenosine N6-methyltransferase complex > component MTA
Selaginella moellendorffii, MapMan bin assignment (PLAZA 5.0)

Identifier: 16.5.8.1.1.1
Parent bin: RNA processing > RNA modification > mRNA methylation > adenosine N6-methylation > adenosine N6-methyltransferase complex

Genes assigned to this bin (1):
- SMO307G0078
